Organism: Sporolactobacillus terrae DRG1, genome GCF_004014985.1 (Bacilli); 3 of 6 orthologous groups of one pathway present.

- PckA, Phosphoenolpyruvate carboxykinase, ATP-dependent (COG1866; EC 4.1.1.49): C0679_RS10525 (WP_028976385.1, 528 aa)
  oxaloacetate + ATP = phosphoenolpyruvate + ADP + CO2
- FbpC, Fructose-1,6-bisphosphatase (COG3855; EC 3.1.3.11): C0679_RS09930 (WP_028976660.1, 656 aa)
  beta-D-fructose 1,6-bisphosphate + H2O = beta-D-fructose 6-phosphate + phosphate
- SuhB, Archaeal fructose-1,6-bisphosphatase (COG0483; EC 3.1.3.11): C0679_RS06030 (WP_128166558.1, 281 aa)
  beta-D-fructose 1,6-bisphosphate + H2O = beta-D-fructose 6-phosphate + phosphate
Not found in this genome: PpsA (COG0574), PckG (COG1274), Fbp (COG0158)

Pathway or system: Gluconeogenesis.
